Ascorbate and aldarate metabolism in Naumovozyma dairenensis (strain ATCC 10597 / BCRC 20456 / CBS 421 / NBRC 0211 / NRRL Y-12639)
Subsystem of Path2Models BMID000000142066, a genome-scale metabolic model of Naumovozyma dairenensis (strain ATCC 10597 / BCRC 20456 / CBS 421 / NBRC 0211 / NRRL Y-12639). It holds 2 reactions and 3 genes.
The model assigns no subsystems; reactions are grouped by the KEGG pathway of their KEGG reaction, so a group may be only a fragment of its pathway. Arrows are two-way because the pipeline did not curate directions.

1. 2,5-dioxopentanoate:NADP+ 5-oxidoreductase, EC 1.2.1.-, 1.2.1.26, 1.2.1.3
   H2O + NADP(+) + 2,5-dioxopentanoate <-> 2 H(+) + 2-oxoglutarate + NADPH  (intracellular)
   Genes: ALD4 or ALD6 or ALD5

2. D-Glucuronolactone:NAD+ oxidoreductase, EC 1.2.1.3
   3 H(+) + NADH(2-) + D-glucarate <-> D-glucurono-6,3-lactone + 2 H2O + NAD(+)  (intracellular)
   Genes: ALD4 or ALD6 or ALD5